Fatty acid degradation - Phaseolus vulgaris (common bean)
KEGG pathway pvu00071
Organism: Phaseolus vulgaris (common bean) (Eukaryotes > Plants > Eudicots > Pea family)
Projected from a reference pathway through KEGG orthologs, so not all of it need apply to this organism.
Class: Metabolism > Lipid metabolism

## beta-Oxidation (module M00087, complete in this genome)
Step 1: Palmitoyl-CoA => trans-Hexadec-2-enoyl-CoA. Palmitoyl-CoA + FAD <=> trans-Hexadec-2-enoyl-CoA + FADH2 (R01279, EC 1.3.3.6, 1.3.8.7). Catalysed by acyl-CoA oxidase: 137808101, 137809511, 137810482, 137812304, 137818746, ACX4 (137819601); acyl-CoA dehydrogenase: IBR3 (137823088).
Step 2: trans-Hexadec-2-enoyl-CoA <=> (S)-3-Hydroxyhexadecanoyl-CoA. (S)-3-Hydroxyhexadecanoyl-CoA <=> trans-Hexadec-2-enoyl-CoA + H2O (R04738, EC 4.2.1.17). Catalysed by enoyl-CoA hydratase: ECHIA (137807019); enoyl-CoA hydratase/3-hydroxyacyl-CoA dehydrogenase: 137806776, 137806778, AIM1 (137838082).
Step 3: (S)-3-Hydroxyhexadecanoyl-CoA <=> 3-Oxopalmitoyl-CoA. (S)-3-Hydroxyhexadecanoyl-CoA + NAD+ <=> 3-Oxopalmitoyl-CoA + NADH + H+ (R04737, EC 1.1.1.211, 1.1.1.35). Catalysed by enoyl-CoA hydratase/3-hydroxyacyl-CoA dehydrogenase: 137806776, 137806778, AIM1.
Step 4: 3-Oxopalmitoyl-CoA <=> Tetradecanoyl-CoA + Acetyl-CoA. Tetradecanoyl-CoA + Acetyl-CoA <=> CoA + 3-Oxopalmitoyl-CoA (R03991, EC 2.3.1.16). Catalysed by acetyl-CoA acyltransferase 1: 137806109, 137830416.
Step 5: Tetradecanoyl-CoA => trans-Tetradec-2-enoyl-CoA. Tetradecanoyl-CoA + FAD <=> trans-Tetradec-2-enoyl-CoA + FADH2 (R03990, EC 1.3.3.6, 1.3.8.7). Catalysed by acyl-CoA oxidase: 137808101, 137809511, 137810482, 137812304, 137818746, ACX4; acyl-CoA dehydrogenase: IBR3.
Step 6: trans-Tetradec-2-enoyl-CoA <=> (S)-3-Hydroxytetradecanoyl-CoA. (S)-3-Hydroxytetradecanoyl-CoA <=> trans-Tetradec-2-enoyl-CoA + H2O (R04740, EC 4.2.1.17). Catalysed by enoyl-CoA hydratase: ECHIA; enoyl-CoA hydratase/3-hydroxyacyl-CoA dehydrogenase: 137806776, 137806778, AIM1.
Step 7: (S)-3-Hydroxytetradecanoyl-CoA <=> 3-Oxotetradecanoyl-CoA. (S)-3-Hydroxytetradecanoyl-CoA + NAD+ <=> 3-Oxotetradecanoyl-CoA + NADH (R04739, EC 1.1.1.211, 1.1.1.35). Catalysed by enoyl-CoA hydratase/3-hydroxyacyl-CoA dehydrogenase: 137806776, 137806778, AIM1.
Step 8: 3-Oxotetradecanoyl-CoA <=> Lauroyl-CoA + Acetyl-CoA. Lauroyl-CoA + Acetyl-CoA <=> CoA + 3-Oxotetradecanoyl-CoA (R03858, EC 2.3.1.16). Catalysed by acetyl-CoA acyltransferase 1: 137806109, 137830416.
Step 9: Lauroyl-CoA => 2-trans-Dodecenoyl-CoA. Lauroyl-CoA + FAD <=> 2-trans-Dodecenoyl-CoA + FADH2 (R03857, EC 1.3.3.6, 1.3.8.7). Catalysed by acyl-CoA oxidase: 137808101, 137809511, 137810482, 137812304, 137818746, ACX4; acyl-CoA dehydrogenase: IBR3.
Step 10: 2-trans-Dodecenoyl-CoA <=> (S)-3-Hydroxydodecanoyl-CoA. (S)-3-Hydroxydodecanoyl-CoA <=> 2-trans-Dodecenoyl-CoA + H2O (R04170, EC 4.2.1.17). Catalysed by enoyl-CoA hydratase: ECHIA; enoyl-CoA hydratase/3-hydroxyacyl-CoA dehydrogenase: 137806776, 137806778, AIM1.
Step 11: (S)-3-Hydroxydodecanoyl-CoA <=> 3-Oxododecanoyl-CoA. (S)-3-Hydroxydodecanoyl-CoA + NAD+ <=> 3-Oxododecanoyl-CoA + NADH + H+ (R04741, EC 1.1.1.211, 1.1.1.35). Catalysed by enoyl-CoA hydratase/3-hydroxyacyl-CoA dehydrogenase: 137806776, 137806778, AIM1.
Step 12: 3-Oxododecanoyl-CoA <=> Decanoyl-CoA + Acetyl-CoA. Decanoyl-CoA + Acetyl-CoA <=> CoA + 3-Oxododecanoyl-CoA (R04742, EC 2.3.1.16). Catalysed by acetyl-CoA acyltransferase 1: 137806109, 137830416.
Step 13: Decanoyl-CoA => trans-Dec-2-enoyl-CoA. Decanoyl-CoA + FAD <=> trans-Dec-2-enoyl-CoA + FADH2 (R04754, EC 1.3.3.6, 1.3.8.7). Catalysed by acyl-CoA oxidase: 137808101, 137809511, 137810482, 137812304, 137818746, ACX4; acyl-CoA dehydrogenase: IBR3.
Step 14: trans-Dec-2-enoyl-CoA <=> (S)-Hydroxydecanoyl-CoA. (S)-Hydroxydecanoyl-CoA <=> trans-Dec-2-enoyl-CoA + H2O (R04744, EC 4.2.1.17). Catalysed by enoyl-CoA hydratase: ECHIA; enoyl-CoA hydratase/3-hydroxyacyl-CoA dehydrogenase: 137806776, 137806778, AIM1.
Step 15: (S)-Hydroxydecanoyl-CoA <=> 3-Oxodecanoyl-CoA. (S)-Hydroxydecanoyl-CoA + NAD+ <=> 3-Oxodecanoyl-CoA + NADH + H+ (R04743, EC 1.1.1.211, 1.1.1.35). Catalysed by enoyl-CoA hydratase/3-hydroxyacyl-CoA dehydrogenase: 137806776, 137806778, AIM1.
Step 16: 3-Oxodecanoyl-CoA <=> Octanoyl-CoA + Acetyl-CoA. Octanoyl-CoA + Acetyl-CoA <=> CoA + 3-Oxodecanoyl-CoA (R03778, EC 2.3.1.16). Catalysed by acetyl-CoA acyltransferase 1: 137806109, 137830416.
Step 17: Octanoyl-CoA => trans-Oct-2-enoyl-CoA. Octanoyl-CoA + FAD <=> trans-Oct-2-enoyl-CoA + FADH2 (R03777, EC 1.3.3.6, 1.3.8.7). Catalysed by acyl-CoA oxidase: 137808101, 137809511, 137810482, 137812304, 137818746, ACX4; acyl-CoA dehydrogenase: IBR3.
Step 18: trans-Oct-2-enoyl-CoA <=> (S)-3-Hydroxyoctanoyl-CoA. (S)-3-Hydroxyoctanoyl-CoA <=> trans-Oct-2-enoyl-CoA + H2O (R04746, EC 4.2.1.17). Catalysed by enoyl-CoA hydratase: ECHIA; enoyl-CoA hydratase/3-hydroxyacyl-CoA dehydrogenase: 137806776, 137806778, AIM1.
Step 19: (S)-3-Hydroxyoctanoyl-CoA <=> 3-Oxooctanoyl-CoA. (S)-3-Hydroxyoctanoyl-CoA + NAD+ <=> 3-Oxooctanoyl-CoA + NADH + H+ (R04745, EC 1.1.1.211, 1.1.1.35). Catalysed by enoyl-CoA hydratase/3-hydroxyacyl-CoA dehydrogenase: 137806776, 137806778, AIM1.
Step 20: 3-Oxooctanoyl-CoA <=> Hexanoyl-CoA + Acetyl-CoA. Hexanoyl-CoA + Acetyl-CoA <=> CoA + 3-Oxooctanoyl-CoA (R04747, EC 2.3.1.16). Catalysed by acetyl-CoA acyltransferase 1: 137806109, 137830416.
Step 21: Hexanoyl-CoA => trans-Hex-2-enoyl-CoA. Hexanoyl-CoA + FAD <=> trans-Hex-2-enoyl-CoA + FADH2 (R04751, EC 1.3.3.6, 1.3.8.7). Catalysed by acyl-CoA oxidase: 137808101, 137809511, 137810482, 137812304, 137818746, ACX4; acyl-CoA dehydrogenase: IBR3.
Step 22: trans-Hex-2-enoyl-CoA <=> (S)-Hydroxyhexanoyl-CoA. (S)-Hydroxyhexanoyl-CoA <=> trans-Hex-2-enoyl-CoA + H2O (R04749, EC 4.2.1.17). Catalysed by enoyl-CoA hydratase: ECHIA; enoyl-CoA hydratase/3-hydroxyacyl-CoA dehydrogenase: 137806776, 137806778, AIM1.
Step 23: (S)-Hydroxyhexanoyl-CoA <=> 3-Oxohexanoyl-CoA. (S)-Hydroxyhexanoyl-CoA + NAD+ <=> 3-Oxohexanoyl-CoA + NADH + H+ (R04748, EC 1.1.1.211, 1.1.1.35). Catalysed by enoyl-CoA hydratase/3-hydroxyacyl-CoA dehydrogenase: 137806776, 137806778, AIM1.
Step 24: 3-Oxohexanoyl-CoA <=> Butanoyl-CoA + Acetyl-CoA. Acetyl-CoA + Butanoyl-CoA <=> CoA + 3-Oxohexanoyl-CoA (R01177, EC 2.3.1.16, 2.3.1.9). Catalysed by acetyl-CoA C-acetyltransferase: 137806827, ACAT2 (137825872); acetyl-CoA acyltransferase 1: 137806109, 137830416.
Step 25: Butanoyl-CoA => Crotonoyl-CoA. Butanoyl-CoA + FAD <=> FADH2 + Crotonoyl-CoA (R01175, EC 1.3.3.6, 1.3.8.7). Catalysed by acyl-CoA oxidase: 137808101, 137809511, 137810482, 137812304, 137818746, ACX4; acyl-CoA dehydrogenase: IBR3.
Step 26: Crotonoyl-CoA <=> (S)-3-Hydroxybutanoyl-CoA. (S)-3-Hydroxybutanoyl-CoA <=> Crotonoyl-CoA + H2O (R03026, EC 4.2.1.17). Catalysed by enoyl-CoA hydratase: ECHIA; enoyl-CoA hydratase/3-hydroxyacyl-CoA dehydrogenase: 137806776, 137806778, AIM1.
Step 27: (S)-3-Hydroxybutanoyl-CoA <=> Acetoacetyl-CoA. (S)-3-Hydroxybutanoyl-CoA + NAD+ <=> Acetoacetyl-CoA + NADH + H+ (R01975, EC 1.1.1.35). Catalysed by enoyl-CoA hydratase/3-hydroxyacyl-CoA dehydrogenase: 137806776, 137806778, AIM1.
Step 28: Acetoacetyl-CoA <=> Acetyl-CoA. 2 Acetyl-CoA <=> CoA + Acetoacetyl-CoA (R00238, EC 2.3.1.16, 2.3.1.9). Catalysed by acetyl-CoA C-acetyltransferase: 137806827, ACAT2; acetyl-CoA acyltransferase 1: 137806109, 137830416.

## Further reactions
  Hexadecanoic acid <=> Palmitoyl-CoA. ATP + Hexadecanoic acid + CoA <=> AMP + Palmitoyl-CoA + Diphosphate (R01280, EC 6.2.1.3). Catalysed by long-chain-fatty-acid---CoA ligase: 137806103, 137806460, 137811486, 137812721, 137815302, 137822643, LACS9 (137823680), LACS6 (137828918), 137830188, 137830953, 137830955, 137837605.
  cis,cis-3,6-Dodecadienoyl-CoA <=> trans,cis-Lauro-2,6-dienoyl-CoA (R04756, EC 5.3.3.8). Catalysed by Delta3-Delta2-enoyl-CoA isomerase: 137826653, 137827488, 137832613.
  Primary alcohol <=> Aldehyde. Primary alcohol + NAD+ <=> Aldehyde + NADH + H+ (R00623, EC 1.1.1.1). Catalysed by alcohol dehydrogenase: 137824137, 137837814; S-(hydroxymethyl)glutathione dehydrogenase / alcohol dehydrogenase: HOT5 (137814347), 137816908, 137823313, 137823314, 137826164, 137826210, 137828135; alcohol dehydrogenase class-P: 137813450, 137813475, 137820258, 137821890, 137824137, 137837814.
  Aldehyde <=> Fatty acid. Aldehyde + NAD+ + H2O <=> Fatty acid + NADH + H+ (R00631, EC 1.2.1.3). Catalysed by aldehyde dehydrogenase (NAD+): ALDH2B7 (137806472), ALDH22A1 (137807007), 137807854, ALDH3F1 (137808432), 137810632, 137812507, 137813526, 137817061, 137820566, 137821443, 137836791; aldehyde dehydrogenase family 7 member A1: ALDH7B4 (137821057).
  Fatty acid => omega-Hydroxy fatty acid. Fatty acid + Oxygen + [Reduced NADPH---hemoprotein reductase] <=> omega-Hydroxy fatty acid + [Oxidized NADPH---hemoprotein reductase] + H2O (R01348, EC 1.14.14.80). Catalysed by long-chain fatty acid omega-monooxygenase: 137826872, 137831443; long-chain fatty acid omega-monooxygenase: CYP704B1 (137818953).

## Compounds on the reference map, across all species
CoA; Acetyl-CoA; Aldehyde; Butanoyl-CoA; Palmitoyl-CoA; Fatty acid; Primary alcohol; Acyl-carrier protein; Hexadecanoic acid; Acetoacetyl-CoA; Reduced rubredoxin; Oxidized rubredoxin; Glutarate; Hexadecanal; Glutaryl-CoA; Long-chain fatty acid; 1-Hexadecanol; Crotonoyl-CoA; (S)-3-Hydroxybutanoyl-CoA; Alkane; Lauroyl-CoA; Octanoyl-CoA; Tetradecanoyl-CoA; L-Palmitoylcarnitine; 2-trans-Dodecenoyl-CoA; omega-Hydroxy fatty acid; (R)-3-Hydroxybutanoyl-CoA; alpha-Hydroxy fatty acid; (S)-3-Hydroxyhexadecanoyl-CoA; 3-Oxopalmitoyl-CoA; (S)-3-Hydroxytetradecanoyl-CoA; 3-Oxotetradecanoyl-CoA; (S)-3-Hydroxydodecanoyl-CoA; 3-Oxododecanoyl-CoA; (S)-Hydroxydecanoyl-CoA; 3-Oxodecanoyl-CoA; (S)-3-Hydroxyoctanoyl-CoA; 3-Oxooctanoyl-CoA; (S)-Hydroxyhexanoyl-CoA; 3-Oxohexanoyl-CoA; Hexanoyl-CoA; trans-Hex-2-enoyl-CoA; trans-Hexadec-2-enoyl-CoA; trans-Tetradec-2-enoyl-CoA; Decanoyl-CoA; trans-Dec-2-enoyl-CoA; trans-Oct-2-enoyl-CoA; trans,cis-Lauro-2,6-dienoyl-CoA; cis,cis-3,6-Dodecadienoyl-CoA; Long-chain acyl-[acyl-carrier protein]

## Modules complete in this genome
  beta-Oxidation, acyl-CoA synthesis (M00086)
  beta-Oxidation (M00087)

## Related pathways
  Citrate cycle (TCA cycle); Fatty acid biosynthesis; Fatty acid elongation; Glycerolipid metabolism; Glyoxylate and dicarboxylate metabolism; Butanoate metabolism
